UMP biosynthesis via de novo pathway in Varroa destructor

Class: Pyrimidine metabolism. Proteins placed by automatic annotation (unreviewed entries).

Sub-pathway: (S)-dihydroorotate from bicarbonate
Step 2 of 3: aspartate carbamoyltransferase (EC 2.1.3.2); carbamoyl-phosphate synthase (glutamine-hydrolyzing) (EC 6.3.5.5); carbamoyl-phosphate synthase (ammonia) (EC 6.3.4.16); glutaminase (EC 3.5.1.2). Genes: LOC111253013 (A0A7M7KIM5)
  carbamoyl phosphate + L-aspartate = N-carbamoyl-L-aspartate + phosphate + H(+) [RHEA:20013]
  hydrogencarbonate + L-glutamine + 2 ATP + H2O = carbamoyl phosphate + L-glutamate + 2 ADP + phosphate + 2 H(+) [RHEA:18633]
  hydrogencarbonate + NH4(+) + 2 ATP = carbamoyl phosphate + 2 ADP + phosphate + 2 H(+) [RHEA:18029]
  L-glutamine + H2O = L-glutamate + NH4(+) [RHEA:15889]
Step 2 of 3: aspartate carbamoyltransferase (EC 2.1.3.2); carbamoyl-phosphate synthase (glutamine-hydrolyzing) (EC 6.3.5.5); dihydroorotase (EC 3.5.2.3); carbamoyl-phosphate synthase (ammonia) (EC 6.3.4.16); glutaminase (EC 3.5.1.2). Genes: LOC111253013 (A0A7M7KIZ0)
  carbamoyl phosphate + L-aspartate = N-carbamoyl-L-aspartate + phosphate + H(+) [RHEA:20013]
  hydrogencarbonate + L-glutamine + 2 ATP + H2O = carbamoyl phosphate + L-glutamate + 2 ADP + phosphate + 2 H(+) [RHEA:18633]
  (S)-dihydroorotate + H2O = N-carbamoyl-L-aspartate + H(+) [RHEA:24296]
  hydrogencarbonate + NH4(+) + 2 ATP = carbamoyl phosphate + 2 ADP + phosphate + 2 H(+) [RHEA:18029]
  L-glutamine + H2O = L-glutamate + NH4(+) [RHEA:15889]

Sub-pathway: orotate from (S)-dihydroorotate (quinone route)
Step 1 of 1: dihydroorotate dehydrogenase (quinone) (EC 1.3.5.2). Genes: LOC111245105 (A0A7M7J9D9)
  (S)-dihydroorotate + a quinone = orotate + a quinol [RHEA:30187]

Not placed at a step:
Member: dihydropyrimidine dehydrogenase (NADP(+)) (EC 1.3.1.2). Genes: LOC111243771 (A0A7M7J1L5)
  5,6-dihydrouracil + NADP(+) = uracil + NADPH + H(+) [RHEA:18093]
Other members. Genes: LOC111243689 (A0A7M7J146)
